D-Amino acid metabolism - Phosphitispora sp. TUW77
KEGG pathway phos00470
Organism: Phosphitispora sp. TUW77 (Prokaryotes > Bacteria > Clostridia > Phosphitispora)
Genes are placed on KEGG's reference pathway by orthology. The organism may not use every step.
Only part of this genome's gene assignments is listed here.
Class: Metabolism > Metabolism of other amino acids

[Reactions]
* L-Alanine <=> D-Alanine (R00401, EC 5.1.1.1). Catalysed by alanine racemase: alr (ABFY19_01845), alr (ABFY19_10925).
* D-Glutamate => UDP-N-acetylmuramoyl-L-alanyl-D-glutamate. ATP + UDP-N-acetylmuramoyl-L-alanine + D-Glutamate <=> ADP + Orthophosphate + UDP-N-acetylmuramoyl-L-alanyl-D-glutamate (R02783, EC 6.3.2.9). Catalysed by UDP-N-acetylmuramoylalanine--D-glutamate ligase: murD (ABFY19_10270).
* L-Glutamate <=> D-Glutamate (R00260, EC 5.1.1.3). Catalysed by glutamate racemase: murI (ABFY19_07550).
* LL-2,6-Diaminoheptanedioate <=> meso-2,6-Diaminoheptanedioate (R02735, EC 5.1.1.7). Catalysed by diaminopimelate epimerase: dapF (ABFY19_09925).
* meso-2,6-Diaminoheptanedioate => L-Lysine. meso-2,6-Diaminoheptanedioate <=> L-Lysine + CO2 (R00451, EC 4.1.1.20). Catalysed by diaminopimelate decarboxylase: lysA (ABFY19_07170).
